Clusters of the STRING functional association network
Organism: Cajanus cajan

Mixed, incl. 30S ribosomal protein S17, and Translation initiation factor IF-1: KK1_049677, KK1_045855, KK1_043114, KK1_018202, KK1_009803
Cytochrome b245, heavy chain, and Calcium-dependent protein kinase activity: KK1_041176, KK1_029280, KK1_027513, KK1_002286, KK1_014072, KK1_022799
Mixed, incl. Urea transport, and Calcium-dependent protein kinase activity: KK1_041171, KK1_033052, KK1_013982, KK1_005862, KK1_020845, KK1_020969
EF-hand, calcium binding motif: KK1_048019, KK1_046572, KK1_036204, KK1_031303, KK1_028111, KK1_002691, KK1_017938, KK1_013527, KK1_008768, KK1_020752, KK1_021480
EF-hand, calcium binding motif: KK1_048019, KK1_046572, KK1_017938, KK1_013527, KK1_021480
Mixed, incl. Flavonol metabolic process, and MYB-like transcription factor EOBI/EOBII-like, plant: KK1_038773, KK1_035939, KK1_033706, KK1_030752, KK1_016062
Mixed, incl. Probable calcium-binding protein CML48/49/50, and Regulation of isopentenyl diphosphate biosynthetic process, methylerythritol 4-phosphate pathway: KK1_027324, KK1_025304, KK1_013853, KK1_021724, KK1_006342
Mixed, incl. Pseudouridine synthase, RluA-like, conserved site, and Inositol-polyphosphate 5-phosphatase activity: KK1_046400, KK1_037461, KK1_003004, KK1_016543, KK1_012257
Mixed, incl. Sodium ion import across plasma membrane, and Calcineurin B-like: KK1_030803, KK1_027058, KK1_000532, KK1_001928, KK1_023665, KK1_023707, KK1_023708, KK1_015855, KK1_017747, KK1_017808, KK1_019063, KK1_011077, KK1_007656, KK1_008234, KK1_008229, KK1_048187
Calcineurin B-like, and Potassium channel: KK1_000532, KK1_001928, KK1_017747, KK1_017808, KK1_008229, KK1_048187
Sodium ion import across plasma membrane, and Potassium transport: KK1_030803, KK1_023665, KK1_023707, KK1_023708, KK1_019063, KK1_011077
Mixed, incl. Calcium-binding protein KIC/PBP1/KRP1, and SAC3/GANP/THP3, conserved domain: KK1_046522, KK1_041905, KK1_038758, KK1_037132, KK1_036984, KK1_034342, KK1_031291, KK1_026478, KK1_014240, KK1_017596, KK1_022173, KK1_004962, KK1_005389, KK1_005984, KK1_047839
SAC3/GANP/THP3, conserved domain, and Calcium-binding protein KIC/PBP1/KRP1: KK1_041905, KK1_038758, KK1_037132, KK1_036984, KK1_034342, KK1_031291, KK1_026478, KK1_017596, KK1_004962, KK1_005389
SAC3/GANP/THP3, conserved domain, and Transcription export complex 2: KK1_041905, KK1_036984, KK1_031291, KK1_026478, KK1_004962
Nickel, and Enzyme activator complex: KK1_028640, KK1_025167, KK1_019891, KK1_050598, KK1_050312
Mixed, incl. Small GTPase mediated signal transduction, and Formin-like family, plant: KK1_045226, KK1_042474, KK1_041116, KK1_040160, KK1_038232, KK1_038264, KK1_032120, KK1_032122, KK1_031373, KK1_031320, KK1_030502, KK1_030209, KK1_030212, KK1_030034, KK1_030046, KK1_029263, KK1_029261, KK1_027903, KK1_027014, KK1_025349, KK1_025261, KK1_024714, KK1_024716, KK1_024596, KK1_001042, KK1_001675, KK1_002510, KK1_003317, KK1_004465, KK1_004594, KK1_015047, KK1_023293, KK1_023346, KK1_023378, KK1_023589, KK1_017088, KK1_017229, KK1_017604, KK1_018723, KK1_019666, KK1_012203, KK1_012909, KK1_021941, KK1_022500, KK1_009293, KK1_009471, KK1_010463, KK1_010902, KK1_004656, KK1_005414, KK1_005645, KK1_006003, KK1_006811, KK1_006990, KK1_019853, KK1_020508
Mixed, incl. Small GTPase mediated signal transduction, and Formin-like family, plant: KK1_045226, KK1_042474, KK1_040160, KK1_038232, KK1_038264, KK1_032120, KK1_032122, KK1_031373, KK1_030502, KK1_030212, KK1_029263, KK1_029261, KK1_027903, KK1_025349, KK1_025261, KK1_024596, KK1_001042, KK1_001675, KK1_002510, KK1_003317, KK1_004594, KK1_015047, KK1_023346, KK1_023378, KK1_023589, KK1_017088, KK1_017229, KK1_017604, KK1_018723, KK1_019666, KK1_012203, KK1_012909, KK1_021941, KK1_009293, KK1_010463, KK1_010902, KK1_004656, KK1_005645, KK1_006990, KK1_019853, KK1_020508
Mixed, incl. Small GTPase mediated signal transduction, and Formin-like family, plant: KK1_042474, KK1_040160, KK1_038232, KK1_032120, KK1_032122, KK1_031373, KK1_030502, KK1_030212, KK1_029263, KK1_029261, KK1_025349, KK1_025261, KK1_024596, KK1_001042, KK1_001675, KK1_002510, KK1_003317, KK1_004594, KK1_015047, KK1_023346, KK1_023378, KK1_023589, KK1_017088, KK1_017229, KK1_017604, KK1_019666, KK1_012203, KK1_012909, KK1_021941, KK1_009293, KK1_010463, KK1_005645, KK1_019853, KK1_020508
Mixed, incl. Establishment or maintenance of cell polarity, and Formin-like family, plant: KK1_042474, KK1_038232, KK1_032122, KK1_031373, KK1_030502, KK1_029263, KK1_025349, KK1_024596, KK1_001042, KK1_001675, KK1_002510, KK1_003317, KK1_015047, KK1_023346, KK1_023378, KK1_023589, KK1_017088, KK1_017604, KK1_019666, KK1_012203, KK1_012909, KK1_021941, KK1_009293, KK1_010463, KK1_005645, KK1_020508
Mixed, incl. Establishment or maintenance of cell polarity, and Classical arabinogalactan protein: KK1_042474, KK1_038232, KK1_030502, KK1_029263, KK1_025349, KK1_001042, KK1_001675, KK1_002510, KK1_015047, KK1_023346, KK1_023378, KK1_023589, KK1_017088, KK1_017604, KK1_019666, KK1_012203, KK1_012909, KK1_021941, KK1_010463, KK1_005645, KK1_020508
Mixed, incl. Rho (Ras homology) subfamily of Ras-like small GTPases, and Classical arabinogalactan protein: KK1_042474, KK1_029263, KK1_025349, KK1_001042, KK1_001675, KK1_002510, KK1_015047, KK1_023378, KK1_023589, KK1_017604, KK1_012203, KK1_012909, KK1_021941, KK1_010463, KK1_005645, KK1_020508
Mixed, incl. Establishment or maintenance of cell polarity, and Classical arabinogalactan protein: KK1_029263, KK1_025349, KK1_001675, KK1_002510, KK1_015047, KK1_023589, KK1_012909, KK1_005645, KK1_020508
Mixed, incl. FERM domain, and ADP-ribosylation factor 1-5: KK1_038232, KK1_030502, KK1_023346, KK1_017088, KK1_019666
Rho protein signal transduction, and Rho (Ras homology) subfamily of Ras-like small GTPases: KK1_040160, KK1_032120, KK1_030212, KK1_029261, KK1_025261, KK1_004594, KK1_017229, KK1_019853
Mixed, incl. Regulation of mitotic cytokinesis, and TBC/RABGAPs: KK1_041116, KK1_031320, KK1_030209, KK1_030034, KK1_030046, KK1_027014, KK1_024714, KK1_004465, KK1_023293, KK1_022500, KK1_009471, KK1_005414, KK1_006003
Regulation of mitotic cytokinesis, and TBC/RABGAPs: KK1_041116, KK1_031320, KK1_030034, KK1_030046, KK1_027014, KK1_006003
Rho (Ras homology) subfamily of Ras-like small GTPases, and MAP kinase activity: KK1_024714, KK1_004465, KK1_022500, KK1_009471, KK1_005414
Myosin, and Rab subfamily of small GTPases: KK1_046569, KK1_045615, KK1_044792, KK1_036477, KK1_036089, KK1_035852, KK1_034695, KK1_033415, KK1_032582, KK1_029018, KK1_026978, KK1_026774, KK1_025745, KK1_025113, KK1_000865, KK1_003845, KK1_004242, KK1_014141, KK1_017792, KK1_019704, KK1_011748, KK1_024204, KK1_008644, KK1_009289, KK1_007310, KK1_007986, KK1_019813, KK1_019982
Mixed, incl. Myosin, and Rab subfamily of small GTPases: KK1_045615, KK1_044792, KK1_036477, KK1_036089, KK1_034695, KK1_033415, KK1_032582, KK1_026978, KK1_026774, KK1_025745, KK1_025113, KK1_000865, KK1_003845, KK1_004242, KK1_017792, KK1_019704, KK1_011748, KK1_024204, KK1_009289, KK1_007310, KK1_007986, KK1_019813
Mixed, incl. Phosphatidylinositol kinase, and 14-3-3 protein, conserved site: KK1_036089, KK1_034695, KK1_033415, KK1_032582, KK1_026978, KK1_025745, KK1_025113, KK1_000865, KK1_004242, KK1_017792, KK1_019704, KK1_011748, KK1_024204, KK1_009289, KK1_007310, KK1_007986
Mixed, incl. Phosphatidylinositol kinase, and 14-3-3 protein, conserved site: KK1_036089, KK1_025745, KK1_004242, KK1_017792, KK1_019704, KK1_011748, KK1_024204, KK1_009289, KK1_007310, KK1_007986
Phosphatidylinositol kinase, and ADP-ribosylation factor-like protein 8A/8B: KK1_036089, KK1_004242, KK1_017792, KK1_024204, KK1_007986
Actin-binding, and Regulation of actin filament depolymerization: KK1_044206, KK1_036364, KK1_035874, KK1_034664, KK1_034656, KK1_034441, KK1_033524, KK1_030977, KK1_030210, KK1_000380, KK1_001270, KK1_001423, KK1_014941, KK1_015607, KK1_015878, KK1_017111, KK1_017517, KK1_019588, KK1_011861, KK1_012353, KK1_013294, KK1_013600, KK1_023812, KK1_023834, KK1_023835, KK1_023836, KK1_021956, KK1_021954, KK1_009375, KK1_009962, KK1_010450, KK1_006774, KK1_007342, KK1_007494, KK1_008075, KK1_020860, KK1_049834, KK1_049883, KK1_047328
Actin-binding, and Regulation of actin filament depolymerization: KK1_044206, KK1_036364, KK1_035874, KK1_034664, KK1_034656, KK1_034441, KK1_033524, KK1_030977, KK1_030210, KK1_000380, KK1_001270, KK1_001423, KK1_014941, KK1_015878, KK1_017111, KK1_017517, KK1_012353, KK1_013600, KK1_023812, KK1_023834, KK1_023835, KK1_023836, KK1_021956, KK1_021954, KK1_009375, KK1_009962, KK1_010450, KK1_006774, KK1_007494, KK1_008075, KK1_020860, KK1_049834, KK1_049883, KK1_047328
Mixed, incl. Actin-binding, and Positive regulation of actin filament depolymerization: KK1_044206, KK1_036364, KK1_035874, KK1_034664, KK1_034656, KK1_034441, KK1_033524, KK1_030210, KK1_001270, KK1_001423, KK1_014941, KK1_015878, KK1_017517, KK1_012353, KK1_013600, KK1_023812, KK1_023835, KK1_021956, KK1_009375, KK1_009962, KK1_010450, KK1_008075, KK1_020860, KK1_049834, KK1_049883, KK1_047328
Mixed, incl. Regulation of actin filament depolymerization, and Fimbrin/Plastin: KK1_044206, KK1_035874, KK1_034664, KK1_034656, KK1_033524, KK1_030210, KK1_001270, KK1_001423, KK1_014941, KK1_015878, KK1_017517, KK1_012353, KK1_023812, KK1_009375, KK1_009962, KK1_010450, KK1_008075, KK1_020860, KK1_049834, KK1_049883, KK1_047328
Mixed, incl. F-actin capping protein complex, and Fimbrin/Plastin: KK1_044206, KK1_035874, KK1_034664, KK1_033524, KK1_030210, KK1_001270, KK1_014941, KK1_017517, KK1_012353, KK1_009375, KK1_010450, KK1_008075, KK1_020860, KK1_049834, KK1_049883, KK1_047328
Mixed, incl. F-actin capping protein complex, and Fimbrin/Plastin: KK1_044206, KK1_033524, KK1_030210, KK1_017517, KK1_012353, KK1_010450, KK1_008075, KK1_020860, KK1_049834, KK1_049883, KK1_047328
F-actin capping protein complex, and Positive regulation of actin filament depolymerization: KK1_044206, KK1_033524, KK1_010450, KK1_008075, KK1_049834, KK1_049883
RHO GTPases Activate WASPs and WAVEs, and SH3 domain binding: KK1_043447, KK1_037080, KK1_035957, KK1_030951, KK1_030672, KK1_025085, KK1_001154, KK1_001259, KK1_002837, KK1_003584, KK1_014353, KK1_014355, KK1_014351, KK1_016131, KK1_011676, KK1_011668, KK1_012668, KK1_012688, KK1_013288, KK1_023931, KK1_023934, KK1_023950, KK1_024135, KK1_021988, KK1_021986, KK1_009013, KK1_011130, KK1_011146, KK1_006246, KK1_006247, KK1_021471
